Coenzyme metabolism > tetrahydrofolate metabolism > p-aminobenzoate biosynthesis > aminodeoxychorismate lyase
Capsicum annuum, MapMan bin assignment (PLAZA 5.0)

Identifier: 7.5.1.2
Parent bin: Coenzyme metabolism > tetrahydrofolate metabolism > p-aminobenzoate biosynthesis

Genes assigned to this bin (2):
- CAN.G162.33
- CAN.G309.84
